(R)-pantothenate biosynthesis in Chryseobacterium polytrichastri

Class: Cofactor biosynthesis. Proteins placed by automatic annotation (unreviewed entries).

Sub-pathway: (R)-pantoate from 3-methyl-2-oxobutanoate
Step 1 of 2: 3-methyl-2-oxobutanoate hydroxymethyltransferase (EC 2.1.2.11). Genes: panB (SAMN05444267_1001250, A0A1M6Q912), panB (SAMN05444267_101354, A0A1M6YHZ6)
  (6R)-5,10-methylene-5,6,7,8-tetrahydrofolate + 3-methyl-2-oxobutanoate + H2O = 2-dehydropantoate + (6S)-5,6,7,8-tetrahydrofolate [RHEA:11824]
Step 2 of 2: 2-dehydropantoate 2-reductase (EC 1.1.1.169). Genes: SAMN05444267_10639 (A0A1M7KI16)
  (R)-pantoate + NADP(+) = 2-dehydropantoate + NADPH + H(+) [RHEA:16233]

Sub-pathway: beta-alanine from L-aspartate
Step 1 of 1: aspartate 1-decarboxylase (EC 4.1.1.11). Genes: panD (SAMN05444267_1006139, A0A1M6UE91)
  L-aspartate + H(+) = beta-alanine + CO2 [RHEA:19497]

Sub-pathway: (R)-pantothenate from (R)-pantoate and beta-alanine
Step 1 of 1: pantoate--beta-alanine ligase (AMP-forming) (EC 6.3.2.1). Genes: panC (SAMN05444267_100958, A0A1M6WC56)
  (R)-pantoate + beta-alanine + ATP = (R)-pantothenate + AMP + diphosphate + H(+) [RHEA:10912]
